Organism: Beta vulgaris subsp. vulgaris
Source: MapMan bin assignment (MapMan store resource 534)

Genes assigned to this bin (1):
- alg63317.1

MapMan bin: Photosynthesis > photophosphorylation > photosystem II > PS-II complex > component PsbH
Identifier: 1.1.1.2.3
Parent bin: Photosynthesis > photophosphorylation > photosystem II > PS-II complex
